# Cytoskeleton organisation > actin and tubulin folding > CCT chaperonin folding complex > subunit eta (CCT7)

Organism: Prasinoderma coloniale
Source: MapMan bin assignment (PLAZA 5.0)

Genes assigned to this bin (1):
- PRCOL_00005497

Identifier: 20.3.1.7
Parent bin: Cytoskeleton organisation > actin and tubulin folding > CCT chaperonin folding complex
